L-tryptophan biosynthesis in Corynebacterium cystitidis DSM 20524

Class: Amino-acid biosynthesis. Proteins placed by automatic annotation (unreviewed entries).

Sub-pathway: L-tryptophan from chorismate
Step 1 of 5: anthranilate synthase (EC 4.1.3.27). Genes: SAMN05661109_01798 (A0A1H9UIK1)
  chorismate + L-glutamine = anthranilate + pyruvate + L-glutamate + H(+) [RHEA:21732]
Step 2 of 5: anthranilate phosphoribosyltransferase (EC 2.4.2.18). Genes: trpD (SAMN05661109_01800, A0A1H9UI14)
  N-(5-phospho-beta-D-ribosyl)anthranilate + diphosphate = 5-phospho-alpha-D-ribose 1-diphosphate + anthranilate [RHEA:11768]
Step 4 of 5: indole-3-glycerol-phosphate synthase (EC 4.1.1.48). Genes: SAMN05661109_00106 (A0A1H9NVK2)
  1-(2-carboxyphenylamino)-1-deoxy-D-ribulose 5-phosphate + H(+) = (1S,2R)-1-C-(indol-3-yl)glycerol 3-phosphate + CO2 + H2O [RHEA:23476]
Step 4 of 5: indole-3-glycerol-phosphate synthase (EC 4.1.1.48); phosphoribosylanthranilate isomerase (EC 5.3.1.24). Genes: trpF (SAMN05661109_01801, A0A1H9UHC1)
  1-(2-carboxyphenylamino)-1-deoxy-D-ribulose 5-phosphate + H(+) = (1S,2R)-1-C-(indol-3-yl)glycerol 3-phosphate + CO2 + H2O [RHEA:23476]
  N-(5-phospho-beta-D-ribosyl)anthranilate = 1-(2-carboxyphenylamino)-1-deoxy-D-ribulose 5-phosphate [RHEA:21540]
Step 5 of 5: tryptophan synthase (EC 4.2.1.20). Genes: trpB (SAMN05661109_00608, A0A1H9QMG2), trpB (SAMN05661109_01802, A0A1H9UHP7), trpA (SAMN05661109_01803, A0A1H9UI00)
  (1S,2R)-1-C-(indol-3-yl)glycerol 3-phosphate + L-serine = D-glyceraldehyde 3-phosphate + L-tryptophan + H2O [RHEA:10532]
